MapMan bin: Photosynthesis > photophosphorylation > photosystem I > assembly and maintenance > assembly factor (HCF101)
Species: Salvia bowleyana
Database: MapMan bin assignment (PLAZA 5.0)
Identifier: 1.1.4.3.1
Parent bin: Photosynthesis > photophosphorylation > photosystem I > assembly and maintenance

Genes assigned to this bin (1):
- SalBow1G2443
